One subsystem of AGORA2 Anaerostipes caccae ERR2221232, a genome-scale metabolic model of Anaerostipes caccae ERR2221232, version 2.01: 8 reactions and 4 genes.

reaction | equation | compartment | EC | gene rule | PMID
acetyl-CoA C-acyltransferase (butanoyl-CoA) (r) | Acetyl-CoA + Butanoyl-CoA <-> 3-Oxohexanoyl-CoA + CoA | cytosol | 2.3.1.16 | ERR2221232.contigs.RAST.CDS.257 or ERR2221232.contigs.RAST.CDS.257 | -
acetyl-CoA C-acyltransferase (hexanoyl-CoA) (r) | Acetyl-CoA + Hexanoyl-CoA (n-C6:0CoA) <-> 3-Oxooctanoyl-CoA + CoA | cytosol | 2.3.1.16 | ERR2221232.contigs.RAST.CDS.257 | -
acetyl-CoA C-acyltransferase (octanoyl-CoA) (r) | Acetyl-CoA + Octanoyl-CoA (n-C8:0CoA) <-> 3-Oxodecanoyl-CoA + CoA | cytosol | 2.3.1.16 | ERR2221232.contigs.RAST.CDS.257 | -
acetyl-CoA C-acyltransferase (decanoyl-CoA) (r) | Acetyl-CoA + Decanoyl-CoA (n-C10:0CoA) <-> 3-Oxododecanoyl-CoA + CoA | cytosol | 2.3.1.16 | ERR2221232.contigs.RAST.CDS.257 | -
acetyl-CoA C-acyltransferase (dodecanoyl-CoA) (r) | Acetyl-CoA + Dodecanoyl-CoA (n-C12:0CoA) <-> 3-Oxotetradecanoyl-CoA + CoA | cytosol | 2.3.1.16 | ERR2221232.contigs.RAST.CDS.257 | -
acetyl-CoA C-acyltransferase (tetradecanoyl-CoA) (r) | Acetyl-CoA + Tetradecanoyl-CoA (n-C14:0CoA) <-> 3-oxopalmitoyl-CoA(4-) + CoA | cytosol | 2.3.1.16 | ERR2221232.contigs.RAST.CDS.257 | -
Acetyl Coenzyme A Acp Transacylase | acyl carrier protein + Acetyl-CoA <-> Acetyl-ACP + CoA | cytosol | 2.3.1.38 | ERR2221232.contigs.RAST.CDS.1255 and ERR2221232.contigs.RAST.CDS.1988 | -
Malonyl Coenzyme A-Acp Transacylase | acyl carrier protein + Malonyl-CoA <-> CoA + Malonyl-[acyl-carrier protein] | cytosol | 2.3.1.85 | ERR2221232.contigs.RAST.CDS.1253 | -

Subsystem: Fatty acid oxidation